# Cysteine and methionine metabolism - Vibrio cidicii
KEGG pathway vcid00270
Organism: Vibrio cidicii (Prokaryotes > Bacteria > other Gammaproteobacteria > Vibrio)
Derived from the reference map by orthology, which does not show that the pathway is active here.
Only part of this genome's gene assignments is listed here.
Class: Metabolism > Amino acid metabolism

Reactions
- L-Methionine => S-Adenosyl-L-methionine. Orthophosphate + Diphosphate + S-Adenosyl-L-methionine <=> ATP + L-Methionine + H2O (R00177, EC 2.5.1.6). Catalysed by S-adenosylmethionine synthetase: metK (ACSEYT_02180).
- 5'-Methylthioadenosine => 5-Methylthio-D-ribose. 5'-Methylthioadenosine + H2O <=> Adenine + 5-Methylthio-D-ribose (R01401, EC 3.2.2.9). Catalysed by adenosylhomocysteine nucleosidase: mtnN (ACSEYT_12195).
- L-Aspartate => 4-Phospho-L-aspartate. ATP + L-Aspartate <=> ADP + 4-Phospho-L-aspartate (R00480, EC 2.7.2.4). Catalysed by aspartate kinase: ACSEYT_07185; bifunctional aspartokinase / homoserine dehydrogenase 1: thrA (ACSEYT_12125).
- L-Aspartate 4-semialdehyde <=> L-Homoserine. L-Homoserine + NAD+ <=> L-Aspartate 4-semialdehyde + NADH + H+ (R01773, EC 1.1.1.3). Catalysed by bifunctional aspartokinase / homoserine dehydrogenase 1: thrA.
- L-Aspartate 4-semialdehyde <=> L-Homoserine. L-Homoserine + NADP+ <=> L-Aspartate 4-semialdehyde + NADPH + H+ (R01775, EC 1.1.1.3). Catalysed by bifunctional aspartokinase / homoserine dehydrogenase 1: thrA.
- L-Homoserine => O-Phospho-L-homoserine. ATP + L-Homoserine <=> ADP + O-Phospho-L-homoserine (R01771, EC 2.7.1.39). Catalysed by homoserine kinase: thrB (ACSEYT_12120).
- S-Adenosyl-L-homocysteine => S-Ribosyl-L-homocysteine. S-Adenosyl-L-homocysteine + H2O <=> S-Ribosyl-L-homocysteine + Adenine (R00194, EC 3.2.2.9). Catalysed by adenosylhomocysteine nucleosidase: mtnN.
- L-Serine <=> O-Acetyl-L-serine. L-Serine + Acetyl-CoA <=> O-Acetyl-L-serine + CoA (R00586, EC 2.3.1.30). Catalysed by serine O-acetyltransferase: cysE (ACSEYT_13590).
- 2-Oxobutanoate <=> (S)-2-Aminobutanoate. (S)-2-Aminobutanoate + 2-Oxoglutarate <=> 2-Oxobutanoate + L-Glutamate (R10991, EC 2.6.1.42). Catalysed by branched-chain amino acid aminotransferase: ilvE (ACSEYT_14855).
- (S)-2-Aminobutanoate => gamma-L-Glutamyl-L-2-aminobutyrate. ATP + L-Glutamate + (S)-2-Aminobutanoate <=> ADP + Orthophosphate + gamma-L-Glutamyl-L-2-aminobutyrate (R10993, EC 6.3.2.2). Catalysed by glutamate---cysteine ligase: gshA (ACSEYT_02665).
- L-Cysteine <=> D-Cysteine (R00903, EC 5.1.1.10). Catalysed by amino-acid racemase: alr (ACSEYT_17445).
- O-Phospho-L-serine <=> 3-Phosphonooxypyruvate. O-Phospho-L-serine + 2-Oxoglutarate <=> 3-Phosphonooxypyruvate + L-Glutamate (R04173, EC 2.6.1.52). Catalysed by phosphoserine aminotransferase: serC (ACSEYT_05690).
- (2R)-3-Sulfolactate <=> 3-Sulfopyruvate. (2R)-3-Sulfolactate + NAD+ <=> 3-Sulfopyruvate + NADH + H+ (R07136, EC 1.1.1.37). Catalysed by malate dehydrogenase: mdh (ACSEYT_12810).
